EMBL GEMs Sphingomonas indica Dd16: Central Metabolism
Organism: Sphingomonas indica Dd16
4 reactions and 5 genes.
The model file names no subsystems; reactions are grouped by the subsystem or pathway that their identifiers have in BiGG, VMH, KEGG or MetaCyc, so a group may be only a fragment of its pathway.

1. Glycerol-3-phosphate dehydrogenase (FAD) (G3PD), EC 1.1.99.5
   Flavin adenine dinucleotide oxidized + Glycerol 3-phosphate => Dihydroxyacetone phosphate + Flavin adenine dinucleotide reduced  (cytosol)
   Genes: WP_085219256.1

2. Inositol 2-dehydrogenase (INS2D), EC 1.1.1.18
   Myo-Inositol + Nicotinamide adenine dinucleotide => H+ + Nicotinamide adenine dinucleotide - reduced + 2-Inosose  (cytosol)
   Genes: WP_085217745.1

3. 3-oxoacid CoA-transferase (Succinyl-CoA: acetoacetate) (OCOAT1), EC 2.8.3.5
   Acetoacetate + Succinyl-CoA => Acetoacetyl-CoA + Succinate  (cytosol)
   Genes: WP_085218867.1 or (WP_085218864.1 and WP_085218867.1)

4. Pyruvate,phosphate dikinase. (PPDK), EC 2.7.9.1
   ATP + Phosphate + Pyruvate => AMP + H+ + Phosphoenolpyruvate + Diphosphate  (cytosol)
   Genes: WP_085217189.1

Genes: WP_085219256.1, WP_085217745.1, WP_085218867.1, WP_085218864.1, WP_085217189.1